Thymidylate biosynthesis in Mesoflavibacter profundi YC1039

Genome GCF_014764305.1 (Bacteroidota); 3 of 7 orthologous groups present.

- NrdD, Anaerobic ribonucleoside-triphosphate reductase (COG1328; EC 1.1.98.6): IFB02_RS11605 (WP_106688510.1, 424 aa)
- Dut, dUTP pyrophosphatase (dUTPase) (COG0756; EC 3.6.1.23): IFB02_RS05250 (WP_106688013.1, 144 aa)
- ThyA, Thymidylate synthase (COG0207; EC 2.1.1.45): IFB02_RS07830 (WP_106687829.1, 274 aa)
Not found in this genome: Dcd (COG0717), Dut2 (COG4508), ThyX (COG1351), Tmk (COG0125)
